# Cell cycle organisation > DNA replication > initiation > MCM8-9 auxiliary complex > component MCM8

Organism: Eragrostis curvula
Source: MapMan bin assignment (PLAZA 5.0)

Genes assigned to this bin (2):
- EJB05_35890
- EJB05_35951

Identifier: 13.2.2.2.1
Parent bin: Cell cycle organisation > DNA replication > initiation > MCM8-9 auxiliary complex
